One subsystem of EMBL GEMs Paludibacterium yongneupense DSM 18731, a genome-scale metabolic model of Paludibacterium yongneupense DSM 18731: 11 reactions and 20 genes.
The model file names no subsystems; reactions are grouped by the subsystem or pathway that their identifiers have in BiGG, VMH, KEGG or MetaCyc, so a group may be only a fragment of its pathway.

1. Oxoglutarate dehydrogenase (dihydrolipoamide S-succinyltransferase), EC 2.3.1.61
   CoA + S Succinyldihydrolipoamide -> Succinyl-CoA + Dihydrolipoamide  (cytosol)
   Genes: WP_028535448.1

2. Succinyl-CoA synthetase (ADP-forming), EC 6.2.1.5
   ATP + CoA + Succinate <-> ADP + Phosphate + Succinyl-CoA  (cytosol)
   Genes: WP_028535451.1 and WP_028535452.1

3. Fumarase, EC 4.2.1.2
   Fumarate + H2O <-> L-Malate  (cytosol)
   Genes: WP_028535534.1 or WP_028536494.1

4. Malate dehydrogenase, EC 1.1.1.37
   L-Malate + NAD+ <-> H+ + NADH + Oxaloacetate  (cytosol)
   Genes: WP_028535439.1 or WP_028535652.1 or WP_028536941.1

5. Citrate synthase, EC 2.3.3.3
   Acetyl-CoA + H2O + Oxaloacetate -> Citrate + CoA + H+  (cytosol)
   Genes: WP_028534096.1 or WP_084637555.1

6. Aconitase, EC 4.2.1.3
   Citrate <-> Isocitrate  (cytosol)
   Genes: WP_028536024.1 or WP_028536493.1

7. Aconitase (half-reaction B, Isocitrate hydro-lyase), EC 4.2.1.3
   Cis-Aconitate + H2O <-> Isocitrate  (cytosol)
   Genes: WP_028536024.1 or WP_028536493.1

8. Isocitrate dehydrogenase (NADP), EC 1.1.1.42
   Isocitrate + NADP+ <-> 2-Oxoglutarate + CO2 + NADPH  (cytosol)
   Genes: WP_028537255.1

9. 2-Oxogluterate dehydrogenase, EC 2.3.1.61
   2-Oxoglutarate + CoA + NAD+ -> CO2 + NADH + Succinyl-CoA  (cytosol)
   Genes: (WP_028535447.1 and WP_028535448.1 and WP_028535450.1) or (WP_028535447.1 and WP_028535448.1 and WP_028535789.1)

10. Aconitase (half-reaction A, Citrate hydro-lyase), EC 4.2.1.3
   Citrate <-> Cis-Aconitate + H2O  (cytosol)
   Genes: WP_028536024.1 or WP_028536493.1

11. Citrate lyase, EC 4.1.3.6
   Citrate -> Acetate + Oxaloacetate  (cytosol)
   Genes: WP_028534239.1 and WP_028534240.1 and WP_028534241.1 and WP_028534242.1

Subsystem: Citric Acid Cycle